Lactococcus petauri LP18-Lg12

Carbohydrate-active enzymes of this genome, by CAZy family (locus or protein name [GenBank protein]).
Taxonomy ID: 1940789
Lineage: cellular organisms; Bacteria; Bacillati; Bacillota; Bacilli; Lactobacillales; Streptococcaceae; Lactococcus
Glycoside Hydrolases (GH) in 39 proteins; GlycosylTransferases (GT) in 27 proteins; Polysaccharide Lyases (PL) in 1 proteins; Carbohydrate Esterases (CE) in 3 proteins; Carbohydrate-Binding Modules (CBM) in 7 proteins

GH1
  VNN30_04950 [WYC60296.1]
  VNN30_08860 [WYC59142.1]
  VNN30_07940 [WYC58971.1]
  VNN30_04945 [WYC60295.1]
  VNN30_00780 [WYC59530.1]
  VNN30_09215 (AscB) [WYC59209.1]
  VNN30_00950 [WYC59562.1]
  VNN30_07935 [WYC58970.1]
  VNN30_01475 [WYC59664.1]
GH13
  VNN30_09410 [WYC59247.1]
  VNN30_02875 [WYC59930.1]
  VNN30_02480 (TreC) [WYC59854.1]
  VNN30_08995 [WYC60371.1]
GH18
  VNN30_01470 [WYC59663.1]
GH20
  VNN30_03855 [WYC60113.1]
GH23
  VNN30_03995 [WYC60140.1]
GH25
  VNN30_10055 [WYC59372.1]
  VNN30_07140 [WYC58818.1]
GH25+CBM50+CBM50
  VNN30_00240 [WYC59425.1]
GH32
  VNN30_08340 [WYC59044.1]
GH35
  VNN30_03495 [WYC60046.1]
GH38
  VNN30_01460 [WYC59661.1]
  VNN30_00770 [WYC59528.1]
  VNN30_09395 [WYC59244.1]
GH43+CBM91
  VNN30_09865 [WYC59335.1]
GH65
  VNN30_09000 [WYC59169.1]
GH73
  VNN30_04935 [WYC60293.1]
  VNN30_10065 [WYC59374.1]
GH73+CBM50+CBM50
  VNN30_08135 [WYC59006.1]
GH88
  VNN30_03500 [WYC60047.1]
GH125
  VNN30_01465 [WYC59662.1]
GH154
  VNN30_03460 [WYC60039.1]
GH170
  VNN30_01335 [WYC59636.1]
  VNN30_01180 [WYC59607.1]
  VNN30_09295 [WYC59224.1]
GHnc
  VNN30_02455 (fragment) [WYC59849.1]
  VNN30_01115 [WYC59594.1]
GT2
  VNN30_06170 [WYC58655.1]
  VNN30_07115 [WYC58813.1]
  VNN30_01260 [WYC59622.1]
  VNN30_07060 [WYC58802.1]
  VNN30_04420 [WYC60216.1]
  VNN30_00525 [WYC59480.1]
  VNN30_07100 [WYC58810.1]
  VNN30_09100 [WYC59187.1]
  VNN30_05715 [WYC58582.1]
GT2+GT4
  VNN30_07085 [WYC58807.1]
GT4
  VNN30_02290 (GtfA) [WYC59818.1]
  VNN30_05860 [WYC58598.1]
  VNN30_05855 [WYC58597.1]
  VNN30_07090 [WYC58808.1]
  VNN30_07055 [WYC58801.1]
GT8
  VNN30_02285 (GtfB) [WYC59817.1]
GT28
  VNN30_08665 (MurG) [WYC59105.1]
GT51
  VNN30_07200 [WYC58828.1]
  VNN30_07770 [WYC58938.1]
  VNN30_07970 [WYC58975.1]
  VNN30_08145 [WYC59008.1]
GT113
  VNN30_02295 [WYC59819.1]
GT119
  VNN30_08285 [WYC59034.1]
  VNN30_09690 [WYC59301.1]
GTnc
  VNN30_07095 [WYC58809.1]
  VNN30_07110 [WYC58812.1]
PL8
  VNN30_03505 [WYC60048.1]
CE4
  VNN30_03875 [WYC60117.1]
CE9
  VNN30_09855 (NagA) [WYC59333.1]
  VNN30_03720 (NagA) [WYC60088.1]
CBM5
  VNN30_01875 (fragment) [WYC59740.1]
CBM34+GH13
  VNN30_08990 [WYC59168.1]
CBM48+GH13
  VNN30_05880 [WYC58602.1]
CBM50
  VNN30_02800 [WYC59917.1]